Base excision repair - Halorussus limi
KEGG pathway halx03410
Organism: Halorussus limi (Prokaryotes > Archaea > Methanobacteriota > Halorussus)
Genes are placed on KEGG's reference pathway by orthology. The organism may not use every step.
Class: Genetic Information Processing > Replication and repair

Base excision repair (BER) is the predominant DNA damage repair pathway for the processing of small base lesions, derived from oxidation and alkylation damages. BER is normally defined as DNA repair initiated by lesion-specific DNA glycosylases and completed by either of the two sub-pathways: short-patch BER where only one nucleotide is replaced and long-patch BER where 2-13 nucleotides are replaced. Each sub-pathway of BER relies on the formation of protein complexes that assemble at the site of the DNA lesion and facilitate repair in a coordinated fashion. This process of complex formation appears to provide an increase in specificity and efficiency to the BER pathway, thereby facilitating the maintenance of genome integrity by preventing the accumulation of highly toxic repair intermediates.

## Genes
* M0R89_00155: 8-oxoguanine DNA glycosylase [K03660; EC 3.2.2.-, 4.2.99.18]
* M0R89_10765: endonuclease III [K10773; EC 3.2.2.-, 4.2.99.18]
* nth (M0R89_12945): endonuclease III [K10773; EC 3.2.2.-, 4.2.99.18]
* M0R89_00935: A/G-specific adenine glycosylase [K03575; EC 3.2.2.31]
* M0R89_08165: A/G-specific adenine glycosylase [K03575; EC 3.2.2.31]
* M0R89_05360: DNA polymerase sliding clamp [K04802]
* M0R89_09625: DNA polymerase sliding clamp [K04802]
* fen (M0R89_12545): flap endonuclease-1 [K04799; EC 3.1.-.-]
* M0R89_13980: ATP-dependent DNA ligase [K10747; EC 6.5.1.1, 6.5.1.6, 6.5.1.7]
* M0R89_17630: DNA-3-methyladenine glycosylase [K01247; EC 3.2.2.21]
* M0R89_04415: hypothetical protein [K21929; EC 3.2.2.27]
* M0R89_05245: uracil-DNA glycosylase [K21929; EC 3.2.2.27]
* M0R89_08755: uracil-DNA glycosylase [K21929; EC 3.2.2.27]
* M0R89_18110: uracil-DNA glycosylase family protein [K21929; EC 3.2.2.27]
* M0R89_09735: deoxyribonuclease IV [K01151; EC 3.1.21.2]
* M0R89_06390: DHH family phosphoesterase [K07462; EC 3.1.-.-]
* ligA (M0R89_07780): NAD-dependent DNA ligase LigA [K01972; EC 6.5.1.2]
